S-adenosylmethioninamine biosynthesis in Polyporus arcularius HHB13444

Class: Amine and polyamine biosynthesis. Proteins placed by automatic annotation (unreviewed entries).

Other members. Genes: K466DRAFT_571731 (A0A5C3Q0M3)
